# Lipa
Organism: Mus musculus (translated from human by orthology)
Identifier: Q9Z0M5
Protein name: Lysosomal acid lipase/cholesteryl ester hydrolase

Regulation collected from pathway and interaction resources:
1. Foxp3 (Forkhead box protein P3) regulates transcription of Lipa [HTRIdb; PMID 20554955]
2. Nr5a1 (Steroidogenic factor 1) induces transcription of Lipa [ExTRI, NTNU.Curated; PMID 21081692]
3. Sp1 induces transcription of Lipa [ExTRI, NTNU.Curated; PMID 9799798]
4. Transcription factors without a cited paper, each regulates transcription of Lipa: Ar, Ppara [HOCOMOCO, RegNetwork, TRED, DoRothEA confidence C]